Organism: Oceanibacterium hippocampi. Proteins placed by automatic annotation (unreviewed entries).

Sub-pathway: acetyl-CoA from acetate
Step 1 of 2: acetate kinase (EC 2.7.2.1). Genes: ackA_1 (OCH7691_03040, A0A1Y5TKF5), ackA_2 (OCH7691_04083, A0A1Y5TXK6)
  acetate + ATP = acetyl phosphate + ADP [RHEA:11352]

Pathway: acetyl-CoA biosynthesis (metabolic intermediate biosynthesis) in Oceanibacterium hippocampi.
